Chromatin organisation > nucleosome remodeling > SWR1 chromatin remodeling complex
Lonicera japonica, MapMan bin assignment (PLAZA 5.0)

Identifier: 12.4.4
Parent bin: Chromatin organisation > nucleosome remodeling
Child terms with annotated genes: Chromatin organisation > nucleosome remodeling > SWR1 chromatin remodeling complex > ATPase component PIE1 (3); Chromatin organisation > nucleosome remodeling > SWR1 chromatin remodeling complex > helicase component RVB (2); Chromatin organisation > nucleosome remodeling > SWR1 chromatin remodeling complex > methylation reader component MBD9 (2); Chromatin organisation > nucleosome remodeling > SWR1 chromatin remodeling complex > SWR1/NuA4-complexes shared module (6)

Chromatin organisation > nucleosome remodeling > SWR1 chromatin remodeling complex > ATPase component PIE1 (3):
- Lj3A921G41
- Lj3C919G8
- Lj3C921T8

Chromatin organisation > nucleosome remodeling > SWR1 chromatin remodeling complex > helicase component RVB (2):
- Lj2A1029T33
- Lj1C191T4

Chromatin organisation > nucleosome remodeling > SWR1 chromatin remodeling complex > methylation reader component MBD9 (2):
Lj7A591T75, Lj6C805G5

Chromatin organisation > nucleosome remodeling > SWR1 chromatin remodeling complex > SWR1/NuA4-complexes shared module (6):
- Lj4A217T67
- Lj1C336G0
- Lj9C386T1
- Lj1A14G70
- Lj9A384T37
- Lj9C429T7
